Peptide hormone metabolism

Organism: Plasmodium falciparum
Source: Reactome R-PFA-2980736; GO: peptide metabolic process (GO:0006518)

Inferred computationally, by protein orthology, from the curated human pathway; names of forms and residue numbers follow that pathway's proteins.

Evidence (PubMed): 2663045, 21805235

Part of: Metabolism of proteins
Child pathways:
- Insulin processing

Participating genes (sub-pathways included) (1): PF3D7_0715900